UMP biosynthesis via salvage pathway in Bombilactobacillus bombi

Class: Pyrimidine metabolism. Proteins placed by automatic annotation (unreviewed entries).

Sub-pathway: UMP from uracil
Step 1 of 1: uracil phosphoribosyltransferase (EC 2.4.2.9). Genes: upp (DS831_07560, A0A3R6UXV0)
  UMP + diphosphate = 5-phospho-alpha-D-ribose 1-diphosphate + uracil [RHEA:13017]

Sub-pathway: UMP from uridine
Step 1 of 1: uridine/cytidine kinase (EC 2.7.1.48). Genes: udk (DS831_05420, A0A3R6YL59)
  cytidine + ATP = CMP + ADP + H(+) [RHEA:24674]
  uridine + ATP = UMP + ADP + H(+) [RHEA:16825]
